Organism: Cardamine hirsuta
Source: MapMan bin assignment (PLAZA 5.0)

Genes assigned to this bin (3):
- CARHR092030
- CARHR250450
- CARHR002060

MapMan bin: Protein biosynthesis > ribosome biogenesis > large ribosomal subunit (LSU) > LSU proteome > component RPL19
Identifier: 17.1.2.1.20
Parent bin: Protein biosynthesis > ribosome biogenesis > large ribosomal subunit (LSU) > LSU proteome
